UMP biosynthesis via de novo pathway in Chlorogloeopsis fritschii PCC 6912

Class: Pyrimidine metabolism. Proteins placed by automatic annotation (unreviewed entries).

Sub-pathway: (S)-dihydroorotate from bicarbonate
Step 1 of 3: carbamoyl-phosphate synthase (glutamine-hydrolyzing) (EC 6.3.5.5); glutaminase (EC 3.5.1.2). Genes: carA (PCC6912_25950, A0A3S0ZWK4)
  hydrogencarbonate + L-glutamine + 2 ATP + H2O = carbamoyl phosphate + L-glutamate + 2 ADP + phosphate + 2 H(+) [RHEA:18633]
  L-glutamine + H2O = L-glutamate + NH4(+) [RHEA:15889]
Step 1 of 3: carbamoyl-phosphate synthase (glutamine-hydrolyzing) (EC 6.3.5.5); carbamoyl-phosphate synthase (ammonia) (EC 6.3.4.16). Genes: pyrA (PCC6912_11620, A0A433NNW9)
  hydrogencarbonate + L-glutamine + 2 ATP + H2O = carbamoyl phosphate + L-glutamate + 2 ADP + phosphate + 2 H(+) [RHEA:18633]
  hydrogencarbonate + NH4(+) + 2 ATP = carbamoyl phosphate + 2 ADP + phosphate + 2 H(+) [RHEA:18029]
Step 2 of 3: aspartate carbamoyltransferase (EC 2.1.3.2). Genes: pyrB (PCC6912_02530, A0A3S1A5W7)
  carbamoyl phosphate + L-aspartate = N-carbamoyl-L-aspartate + phosphate + H(+) [RHEA:20013]

Sub-pathway: orotate from (S)-dihydroorotate (quinone route)
Step 1 of 1: dihydroorotate dehydrogenase (quinone) (EC 1.3.5.2). Genes: pyrD (PCC6912_29570, A0A433NFH0)
  (S)-dihydroorotate + a quinone = orotate + a quinol [RHEA:30187]

Sub-pathway: UMP from orotate
Step 1 of 2: orotate phosphoribosyltransferase (EC 2.4.2.10). Genes: pyrE (PCC6912_60730, A0A3S0ZBD6), pyrE (PCC6912_32860, A0A3S0ZX47)
  orotidine 5'-phosphate + diphosphate = orotate + 5-phospho-alpha-D-ribose 1-diphosphate [RHEA:10380]
Step 2 of 2: orotidine-5'-phosphate decarboxylase (EC 4.1.1.23). Genes: pyrF (PCC6912_27940, A0A433NF44)
  orotidine 5'-phosphate + H(+) = UMP + CO2 [RHEA:11596]
Step 2 of 2: orotidine-5'-phosphate decarboxylase (EC 4.1.1.23); orotate phosphoribosyltransferase (EC 2.4.2.10). Genes: pyrE (PCC6912_34840, A0A433NA77)
  orotidine 5'-phosphate + H(+) = UMP + CO2 [RHEA:11596]
  orotidine 5'-phosphate + diphosphate = orotate + 5-phospho-alpha-D-ribose 1-diphosphate [RHEA:10380]

Not placed at a step:
Other members. Genes: PCC6912_60390 (A0A433MXL5)
